# Peptidoglycan biosynthesis - Neisseria macacae
KEGG pathway nmb00550
Organism: Neisseria macacae (Prokaryotes > Bacteria > Betaproteobacteria > Neisseria)
Genes are placed on KEGG's reference pathway by orthology. The organism may not use every step.
Only part of this genome's gene assignments is listed here.
Class: Metabolism > Glycan biosynthesis and metabolism

Peptidoglycan is a macromolecule made of long aminosugar strands cross-linked by short peptides. It forms the cell wall in bacteria surrounding the cytoplasmic membrane. The glycan strands are typically comprised of repeating N-acetylglucosamine (GlcNAc) and N-acetylmuramic acid (MurNAc) disaccharides. Each MurNAc is linked to a peptide of three to five amino acid residues. Disaccharide subunits are first assembled on the cytoplasmic side of the bacterial membrane on a polyisoprenoid anchor (lipid I and II). Polymerization of disaccharide subunits by transglycosylases and cross-linking of glycan strands by transpeptidases occur on the other side of the membrane. Bacterial cell wall biosynthesis inhibitors form a major class of antibiotics.

Reactions
  UDP-N-acetyl-alpha-D-glucosamine => UDP-N-acetyl-3-(1-carboxyvinyl)-D-glucosamine. Phosphoenolpyruvate + UDP-N-acetyl-alpha-D-glucosamine <=> UDP-N-acetyl-3-(1-carboxyvinyl)-D-glucosamine + Orthophosphate (R00660, EC 2.5.1.7). Catalysed by UDP-N-acetylglucosamine 1-carboxyvinyltransferase: murA (MON40_13290).
  UDP-N-acetyl-3-(1-carboxyvinyl)-D-glucosamine => UDP-N-acetylmuramate. UDP-N-acetylmuramate + NAD+ <=> UDP-N-acetyl-3-(1-carboxyvinyl)-D-glucosamine + NADH + H+ (R03191, EC 1.3.1.98). Catalysed by UDP-N-acetylmuramate dehydrogenase: murB (MON40_06785).
  UDP-N-acetylmuramate => UDP-N-acetylmuramoyl-L-alanine. ATP + UDP-N-acetylmuramate + L-Alanine <=> ADP + Orthophosphate + UDP-N-acetylmuramoyl-L-alanine (R03193, EC 6.3.2.8). Catalysed by UDP-N-acetylmuramate--alanine ligase: murC (MON40_02130).
  UDP-N-acetylmuramoyl-L-alanine => UDP-N-acetylmuramoyl-L-alanyl-D-glutamate. ATP + UDP-N-acetylmuramoyl-L-alanine + D-Glutamate <=> ADP + Orthophosphate + UDP-N-acetylmuramoyl-L-alanyl-D-glutamate (R02783, EC 6.3.2.9). Catalysed by UDP-N-acetylmuramoylalanine--D-glutamate ligase: murD (MON40_02095).
  UDP-N-acetylmuramoyl-L-alanyl-gamma-D-glutamyl-L-lysine + D-Alanyl-D-alanine => UDPMurNAc(oyl-L-Ala-D-gamma-Glu-L-Lys-D-Ala-D-Ala). ATP + UDP-N-acetylmuramoyl-L-alanyl-gamma-D-glutamyl-L-lysine + D-Alanyl-D-alanine <=> ADP + Orthophosphate + UDPMurNAc(oyl-L-Ala-D-gamma-Glu-L-Lys-D-Ala-D-Ala) (R04573, EC 6.3.2.10). Catalysed by UDP-N-acetylmuramoyl-tripeptide--D-alanyl-D-alanine ligase: MON40_11730.
  UDPMurNAc(oyl-L-Ala-D-gamma-Glu-L-Lys-D-Ala-D-Ala) + di-trans,poly-cis-Undecaprenyl phosphate => MurAc(oyl-L-Ala-D-gamma-Glu-L-Lys-D-Ala-D-Ala)-diphospho-undecaprenol. UDPMurNAc(oyl-L-Ala-D-gamma-Glu-L-Lys-D-Ala-D-Ala) + di-trans,poly-cis-Undecaprenyl phosphate <=> UMP + MurAc(oyl-L-Ala-D-gamma-Glu-L-Lys-D-Ala-D-Ala)-diphospho-undecaprenol (R05629, EC 2.7.8.13). Catalysed by phospho-N-acetylmuramoyl-pentapeptide-transferase: mraY (MON40_11725).
  MurAc(oyl-L-Ala-D-gamma-Glu-L-Lys-D-Ala-D-Ala)-diphospho-undecaprenol => Undecaprenyl-diphospho-N-acetylmuramoyl-(N-acetylglucosamine)-L-alanyl-gamma-D-glutamyl-L-lysyl-D-alanyl-D-alanine. MurAc(oyl-L-Ala-D-gamma-Glu-L-Lys-D-Ala-D-Ala)-diphospho-undecaprenol + UDP-N-acetyl-alpha-D-glucosamine <=> Undecaprenyl-diphospho-N-acetylmuramoyl-(N-acetylglucosamine)-L-alanyl-gamma-D-glutamyl-L-lysyl-D-alanyl-D-alanine + UDP (R05662, EC 2.4.1.227). Catalysed by UDP-N-acetylglucosamine--N-acetylmuramyl-(pentapeptide) pyrophosphoryl-undecaprenol N-acetylglucosamine transferase: murG (MON40_02115).
  UDP-N-acetylmuramoyl-L-alanyl-D-glutamate => UDP-N-acetylmuramoyl-L-alanyl-gamma-D-glutamyl-meso-2,6-diaminopimelate. ATP + UDP-N-acetylmuramoyl-L-alanyl-D-glutamate + meso-2,6-Diaminoheptanedioate <=> ADP + Orthophosphate + UDP-N-acetylmuramoyl-L-alanyl-gamma-D-glutamyl-meso-2,6-diaminopimelate (R02788, EC 6.3.2.13). Catalysed by UDP-N-acetylmuramoyl-L-alanyl-D-glutamate--2,6-diaminopimelate ligase: MON40_11750.
  UDP-N-acetylmuramoyl-L-alanyl-gamma-D-glutamyl-meso-2,6-diaminopimelate + D-Alanyl-D-alanine => UDP-N-acetylmuramoyl-L-alanyl-D-glutamyl-6-carboxy-L-lysyl-D-alanyl-D-alanine. ATP + UDP-N-acetylmuramoyl-L-alanyl-gamma-D-glutamyl-meso-2,6-diaminopimelate + D-Alanyl-D-alanine <=> ADP + Orthophosphate + UDP-N-acetylmuramoyl-L-alanyl-D-glutamyl-6-carboxy-L-lysyl-D-alanyl-D-alanine (R04617, EC 6.3.2.10). Catalysed by UDP-N-acetylmuramoyl-tripeptide--D-alanyl-D-alanine ligase: MON40_11730.
  UDP-N-acetylmuramoyl-L-alanyl-D-glutamyl-6-carboxy-L-lysyl-D-alanyl-D-alanine + di-trans,poly-cis-Undecaprenyl phosphate => Undecaprenyl-diphospho-N-acetylmuramoyl-L-alanyl-D-glutamyl-meso-2,6-diaminopimeloyl-D-alanyl-D-alanine. UDP-N-acetylmuramoyl-L-alanyl-D-glutamyl-6-carboxy-L-lysyl-D-alanyl-D-alanine + di-trans,poly-cis-Undecaprenyl phosphate <=> UMP + Undecaprenyl-diphospho-N-acetylmuramoyl-L-alanyl-D-glutamyl-meso-2,6-diaminopimeloyl-D-alanyl-D-alanine (R05630, EC 2.7.8.13). Catalysed by phospho-N-acetylmuramoyl-pentapeptide-transferase: mraY.
  Undecaprenyl-diphospho-N-acetylmuramoyl-L-alanyl-D-glutamyl-meso-2,6-diaminopimeloyl-D-alanyl-D-alanine => Undecaprenyl-diphospho-N-acetylmuramoyl-(N-acetylglucosamine)-L-alanyl-D-glutamyl-meso-2,6-diaminopimeloyl-D-alanyl-D-alanine. Undecaprenyl-diphospho-N-acetylmuramoyl-L-alanyl-D-glutamyl-meso-2,6-diaminopimeloyl-D-alanyl-D-alanine + UDP-N-acetyl-alpha-D-glucosamine <=> Undecaprenyl-diphospho-N-acetylmuramoyl-(N-acetylglucosamine)-L-alanyl-D-glutamyl-meso-2,6-diaminopimeloyl-D-alanyl-D-alanine + UDP (R05032, EC 2.4.1.227). Catalysed by UDP-N-acetylglucosamine--N-acetylmuramyl-(pentapeptide) pyrophosphoryl-undecaprenol N-acetylglucosamine transferase: murG.
  UDP-N-acetyl-3-(1-carboxyvinyl)-D-glucosamine => UDP-N-acetylmuramate. UDP-N-acetylmuramate + NADP+ <=> UDP-N-acetyl-3-(1-carboxyvinyl)-D-glucosamine + NADPH + H+ (R03192, EC 1.3.1.98). Catalysed by UDP-N-acetylmuramate dehydrogenase: murB.
  D-Alanine <=> D-Alanyl-D-alanine. ATP + 2 D-Alanine <=> ADP + Orthophosphate + D-Alanyl-D-alanine (R01150, EC 6.3.2.4). Catalysed by D-alanine-D-alanine ligase: MON40_02135.
  trans,trans-Farnesyl diphosphate => di-trans,poly-cis-Undecaprenyl diphosphate. trans,trans-Farnesyl diphosphate + 8 Isopentenyl diphosphate <=> di-trans,poly-cis-Undecaprenyl diphosphate + 8 Diphosphate (R06447, EC 2.5.1.31). Catalysed by undecaprenyl diphosphate synthase: MON40_00785.
  di-trans,poly-cis-Undecaprenyl diphosphate => di-trans,poly-cis-Undecaprenyl phosphate. di-trans,poly-cis-Undecaprenyl diphosphate + H2O <=> di-trans,poly-cis-Undecaprenyl phosphate + Orthophosphate (R05627, EC 3.6.1.27). Catalysed by undecaprenyl-diphosphatase: MON40_02360.

Other genes on the map
  MON40_11755: penicillin-binding protein 2 [K03587; EC 3.4.16.4]
  mtgA (MON40_11215): monofunctional biosynthetic peptidoglycan transglycosylase [K03814; EC 2.4.99.28]
  MON40_11830: penicillin-binding protein 1A [K05366; EC 2.4.99.28, 3.4.16.4]
  mrdA (MON40_07475): penicillin-binding protein 2 [K05515; EC 3.4.16.4]
  rodA (MON40_07470): peptidoglycan glycosyltransferase [K05837; EC 2.4.99.28]
  MON40_08245: D-alanyl-D-alanine carboxypeptidase [K07258; EC 3.4.16.4]
  dacB (MON40_10340): D-alanyl-D-alanine carboxypeptidase/D-alanyl-D-alanine-endopeptidase [K07259; EC 3.4.16.4, 3.4.21.-]
